Organism: Allorhodopirellula solitaria. Proteins placed by automatic annotation (unreviewed entries).

Sub-pathway: D-glyceraldehyde 3-phosphate and beta-D-fructose 6-phosphate from D-ribose 5-phosphate and D-xylulose 5-phosphate (non-oxidative stage)
Step 2 of 3: transaldolase (EC 2.2.1.2). Genes: tal (CA85_11980, A0A5C5YHL2)
  D-sedoheptulose 7-phosphate + D-glyceraldehyde 3-phosphate = D-erythrose 4-phosphate + beta-D-fructose 6-phosphate [RHEA:17053]

Sub-pathway: D-ribulose 5-phosphate from D-glucose 6-phosphate (oxidative stage)
Step 1 of 3: glucose-6-phosphate dehydrogenase (NADP(+)) (EC 1.1.1.49); glucose-6-phosphate dehydrogenase [NAD(P)(+)] (EC 1.1.1.363). Genes: zwf (CA85_00560, A0A5C5YIT1)
  D-glucose 6-phosphate + NADP(+) = 6-phospho-D-glucono-1,5-lactone + NADPH + H(+) [RHEA:15841]
Step 2 of 3: 6-phosphogluconolactonase (EC 3.1.1.31). Genes: pgl_1 (CA85_12270, A0A5C5YGY1)
  6-phospho-D-glucono-1,5-lactone + H2O = 6-phospho-D-gluconate + H(+) [RHEA:12556]
Step 3 of 3: phosphogluconate dehydrogenase (NADP(+)-dependent, decarboxylating) (EC 1.1.1.44). Genes: gndA (CA85_15360, A0A5C5YCG4)
  6-phospho-D-gluconate + NADP(+) = D-ribulose 5-phosphate + CO2 + NADPH [RHEA:10116]

Pathway: pentose phosphate pathway (carbohydrate degradation) in Allorhodopirellula solitaria.
